Tetrahydrofolate interconversion in Georgenia ruanii

Class: One-carbon metabolism. Proteins placed by automatic annotation (unreviewed entries).

Member: glycine hydroxymethyltransferase (EC 2.1.2.1). Genes: glyA (GB882_01825, A0A7J9UU49), glyA (GB882_11260, A0A7J9UX95)
  (6R)-5,10-methylene-5,6,7,8-tetrahydrofolate + glycine + H2O = (6S)-5,6,7,8-tetrahydrofolate + L-serine [RHEA:15481]
Member: methylenetetrahydrofolate reductase (NADH) (EC 1.5.1.54); methylenetetrahydrofolate reductase [NAD(P)H] (EC 1.5.1.20). Genes: GB882_09435 (A0A7J9UYD2)
  (6S)-5-methyl-5,6,7,8-tetrahydrofolate + NAD(+) = (6R)-5,10-methylene-5,6,7,8-tetrahydrofolate + NADH + H(+) [RHEA:19821]
Member: methylenetetrahydrofolate dehydrogenase (NADP(+)) (EC 1.5.1.5); methenyltetrahydrofolate cyclohydrolase (EC 3.5.4.9). Genes: folD (GB882_01820, A0A7J9URZ7)
  (6R)-5,10-methylene-5,6,7,8-tetrahydrofolate + NADP(+) = (6R)-5,10-methenyltetrahydrofolate + NADPH [RHEA:22812]
  (6R)-5,10-methenyltetrahydrofolate + H2O = (6R)-10-formyltetrahydrofolate + H(+) [RHEA:23700]
